Gastric cancer - Capricornis sumatraensis (Sumatran serow)
KEGG pathway csum05226
Organism: Capricornis sumatraensis (Sumatran serow) (Eukaryotes > Animals > Mammals > Artiodactyla)
The steps and any description are KEGG's general ones. This genome's genes are matched to them by orthology.
Class: Human Diseases > Cancer: specific types

## Interactions and regulation (reference wiring, genes placed by orthology)
CDX2 induces expression of MUC2, CDH17, REG4 and ABCB1/138079683 [ABCB1].
CDX2 represses expression of SHH.
WNT1 group (WNT1, WNT2B, WNT2, WNT4, WNT5B, WNT5A, WNT6, WNT7B, WNT7A, WNT9B, WNT9A, WNT10A, WNT10B, WNT11, WNT16) activates the complex of LRP6/LRP5 + FZD7 group (FZD7, FZD1, FZD2, FZD3, FZD4, FZD5, FZD8, FZD6, FZD9, FZD10).
FZD7 group activates DVL3/DVL2/DVL1.
DVL3/DVL2/DVL1 binds FRAT2.
DVL3/DVL2/DVL1 inhibits GSK3B.
The complex of AXIN1/AXIN2 + APC/APC2 + GSK3B inhibits the complex of 138071783 [CSNK1A] + CTNNB1 by phosphorylation.
CTNNB1 activates TCF7 group (TCF7, TCF7L1, TCF7L2, LEF1).
TCF7 group induces expression of MYC and CCND1.
Retinoate/9-cis-Retinoic acid activates the complex of RARB + RXRA/RXRB/RXRG (this link is lost in the disease state).
TP53 has lost its interaction with CDKN1A, GADD45A/GADD45G/GADD45B, BAX, BAK1, DDB2 and POLK.
The complex of ERBB2 + EGFR activates SHC1 group (SHC1, SHC2, SHC3, SHC4) and PIK3CB group (PIK3CB, PIK3CA, PIK3CD, PIK3R3, PIK3R2, PIK3R1).
SHC1 group activates GRB2.
GRB2 activates SOS2/SOS1.
SOS2/SOS1 activates HRAS/KRAS/NRAS.
HRAS/KRAS/NRAS activates ARAF/BRAF/RAF1.
ARAF/BRAF/RAF1 activates MAP2K1/MAP2K2 by phosphorylation.
MAP2K1/MAP2K2 activates MAPK3/MAPK1 by phosphorylation.
PIK3CB group activates Phosphatidylinositol-3,4,5-trisphosphate.
Phosphatidylinositol-3,4,5-trisphosphate activates AKT3/AKT1/AKT2.
AKT3/AKT1/AKT2 indirectly activates MTOR.
AKT3/AKT1/AKT2 inhibits TP53 by phosphorylation.
TP53 inhibits BCL2.
MTOR activates RPS6KB1/RPS6KB2.
TERT activates DNA.
TGFB1/TGFB2/TGFB3 activates the complex of TGFBR1 + TGFBR2.
The complex of TGFBR1 + TGFBR2 has lost its interaction with SMAD2/SMAD3.
SMAD2/SMAD3 binds SMAD4.
SMAD2/SMAD3 induces expression of 138081291 [CDKN2B] and CDKN1A (this link is lost in the disease state).
CDKN1B inhibits the complex of CCNE2/CCNE1 + CDK2 (this link is lost in the disease state).
The complex of CCNE2/CCNE1 + CDK2 phosphorylates RB1.
RB1 dissociates from E2F1/E2F2/E2F3.
CDH1 binds CTNNA1/CTNNA3/CTNNA2 and JUP.
CDH1 binds CTNNB1 (missing interaction).
HGF activates MET.
MET activates GRB2 and GAB1.
GAB1 activates PIK3CB group.
AKT3/AKT1/AKT2 inhibits GSK3B.
FGF1 group (FGF1, FGF2, FGF8, FGF16, FGF7, FGF20, FGF6, FGF17, FGF5, FGF3, FGF4, FGF22, FGF9, FGF10, FGF18, FGF19, FGF21, FGF23) activates FGFR2.
FGFR2 activates GRB2 and GAB1.
TERT activates DNA.
TP53 induces expression of CDKN1A, GADD45A/GADD45G/GADD45B, BAX, BAK1, DDB2 and POLK (this link is lost in the disease state).

## Genes
WNT2B (138073941): wingless-type MMTV integration site family, member 2 [K00182]
WNT2 (138080061): wingless-type MMTV integration site family, member 2 [K00182]
WNT4 (138077025): wingless-type MMTV integration site family, member 4 [K00408]
WNT5B (138078875): wingless-type MMTV integration site family, member 5 [K00444]
WNT5A (138087502): wingless-type MMTV integration site family, member 5 [K00444]
WNT6 (138076995): wingless-type MMTV integration site family, member 6 [K00445]
WNT7B (138079033): wingless-type MMTV integration site family, member 7 [K00572]
WNT7A (138087604): wingless-type MMTV integration site family, member 7 [K00572]
PIK3CB (138077632): phosphatidylinositol-4,5-bisphosphate 3-kinase catalytic subunit alpha/beta/delta [K00922; EC 2.7.1.153]
PIK3CA (138078664): phosphatidylinositol-4,5-bisphosphate 3-kinase catalytic subunit alpha/beta/delta [K00922; EC 2.7.1.153]
PIK3CD (138090579): phosphatidylinositol-4,5-bisphosphate 3-kinase catalytic subunit alpha/beta/delta [K00922; EC 2.7.1.153]
WNT9B (138083663): wingless-type MMTV integration site family, member 9 [K01064]
WNT9A (138086551): wingless-type MMTV integration site family, member 9 [K01064]
WNT10A (138076976): wingless-type MMTV integration site family, member 10 [K01357]
WNT10B (138079056): wingless-type MMTV integration site family, member 10 [K01357]
WNT11 (138093112): wingless-type MMTV integration site family, member 11 [K01384]
WNT16 (138080400): wingless-type MMTV integration site family, member 16 [K01558]
APC (138074083): adenomatosis polyposis coli protein [K02085]
APC2 (138086284): adenomatosis polyposis coli protein [K02085]
CTNNB1 (138087350): catenin beta 1 [K02105]
AXIN1 (138075671): axin 1 [K02157]
BAX (138096329): apoptosis regulator BAX [K02159]
BCL2 (138097671): apoptosis regulator Bcl-2 [K02161]
CDK2 (138077816): cyclin-dependent kinase 2 [K02206; EC 2.7.11.22]
FZD2 (138084282): frizzled 2 [K02235]
FZD3 (138081116): frizzled 3 [K02329]
DVL3 (138072666): segment polarity protein dishevelled [K02353]
DVL2 (138083357): segment polarity protein dishevelled [K02353]
DVL1 (138090375): segment polarity protein dishevelled [K02353]
FZD4 (138083027): frizzled 4 [K02354]
FZD5 (138076726): frizzled 5/8 [K02375]
FZD8 (138091534): frizzled 5/8 [K02375]
FZD6 (138088404): frizzled 6 [K02376]
FZD7 (138076581): frizzled 1/7 [K02432]
FZD1 (138079940): frizzled 1/7 [K02432]
TCF7 (138085852): transcription factor 7 [K02620]
PIK3R3 (138072990): phosphoinositide-3-kinase regulatory subunit alpha/beta/delta [K02649]
PIK3R2 (138085299): phosphoinositide-3-kinase regulatory subunit alpha/beta/delta [K02649]
PIK3R1 (138094606): phosphoinositide-3-kinase regulatory subunit alpha/beta/delta [K02649]
HRAS (138083238): GTPase HRas [K02833]
FZD9 (138077020): frizzled 9/10 [K02842]
FZD10 (138094094): frizzled 9/10 [K02842]
LRP6 (138077770): low density lipoprotein receptor-related protein 5/6 [K03068]
LRP5 (138084136): low density lipoprotein receptor-related protein 5/6 [K03068]
GSK3B (138083762): glycogen synthase kinase 3 beta [K03083; EC 2.7.11.26]
FRAT2 (138070541): frequently rearranged in advanced T-cell lymphomas 2 [K03096]
SOS2 (138072822): son of sevenless [K03099]
SOS1 (138073149): son of sevenless [K03099]
WNT1 (138079256): wingless-type MMTV integration site family, member 1 [K03209]
POLK (138074468): DNA polymerase kappa [K03511; EC 2.7.7.7]
FGF8 (138070371): fibroblast growth factor [K04358]
FGF16 (138071367): fibroblast growth factor [K04358]
FGF7 (138074155): fibroblast growth factor [K04358]
FGF20 (138079023): fibroblast growth factor [K04358]
FGF6 (138079220): fibroblast growth factor [K04358]
FGF17 (138081338): fibroblast growth factor [K04358]
FGF5 (138082292): fibroblast growth factor [K04358]
FGF3 (138082895): fibroblast growth factor [K04358]
FGF4 (138084543): fibroblast growth factor [K04358]
FGF22 (138085972): fibroblast growth factor [K04358]
FGF9 (138089232): fibroblast growth factor [K04358]
FGF10 (138094676): fibroblast growth factor [K04358]
FGF18 (138094723): fibroblast growth factor [K04358]
EGFR (138087135): epidermal growth factor receptor [K04361; EC 2.7.10.1]
GRB2 (138083143): growth factor receptor-bound protein 2 [K04364]
BRAF (138080429): B-Raf proto-oncogene serine/threonine-protein kinase [K04365; EC 2.7.11.1]
RAF1 (138087579): RAF proto-oncogene serine/threonine-protein kinase [K04366; EC 2.7.11.1]
MAP2K1 (138071502): mitogen-activated protein kinase kinase 1 [K04368; EC 2.7.12.2]
MAP2K2 (138085478): mitogen-activated protein kinase kinase 2 [K04369; EC 2.7.12.2]
MAPK3 (138075362): mitogen-activated protein kinase 1/3 [K04371; EC 2.7.11.24]
MAPK1 (138093481): mitogen-activated protein kinase 1/3 [K04371; EC 2.7.11.24]
MYC (138088435): Myc proto-oncogene protein [K04377]
AXIN2 (138083965): axin 2 [K04385]
TGFBR2 (138087635): TGF-beta receptor type-2 [K04388; EC 2.7.11.30]
GADD45A (138072961): growth arrest and DNA-damage-inducible protein [K04402]
GADD45G (138081121): growth arrest and DNA-damage-inducible protein [K04402]
GADD45B (138085481): growth arrest and DNA-damage-inducible protein [K04402]
TP53 (138083162): tumor protein p53 [K04451]
AKT3 (138090166): RAC serine/threonine-protein kinase [K04456; EC 2.7.11.1]
AKT1 (138095368): RAC serine/threonine-protein kinase [K04456; EC 2.7.11.1]
AKT2 (138095815): RAC serine/threonine-protein kinase [K04456; EC 2.7.11.1]
TCF7L1 (138082951): transcription factor 7-like 1 [K04490]
TCF7L2 (138070171): transcription factor 7-like 2 [K04491]
LEF1 (138081763): lymphoid enhancer-binding factor 1 [K04492]
SMAD2 (138097666): mothers against decapentaplegic homolog 2 [K04500]
SMAD4 (138097418): mothers against decapentaplegic homolog 4 [K04501]
CCND1 (138082879): G1/S-specific cyclin-D1 [K04503]
TGFBR1 (138081173): TGF-beta receptor type-1 [K04674; EC 2.7.11.30]
138081291: cyclin-dependent kinase inhibitor 2B [K04685]
RPS6KB1 (138083010): ribosomal protein S6 kinase beta [K04688; EC 2.7.11.1]
RPS6KB2 (138083148): ribosomal protein S6 kinase beta [K04688; EC 2.7.11.1]
ERBB2 (138082889): receptor tyrosine-protein kinase erbB-2 [K05083; EC 2.7.10.1]
FGFR2 (138070539): fibroblast growth factor receptor 2 [K05093; EC 2.7.10.1]
MET (138079844): proto-oncogene tyrosine-protein kinase Met [K05099; EC 2.7.10.1]
HGF (138080368): hepatocyte growth factor [K05460]
138079683: ATP-binding cassette, subfamily B (MDR/TAP), member 1 [K05658; EC 7.6.2.2]
ABCB1 (138079983): ATP-binding cassette, subfamily B (MDR/TAP), member 1 [K05658; EC 7.6.2.2]
CDH1 (138096386): cadherin 1, type 1, E-cadherin [K05689]
CTNNA1 (138085778): catenin alpha [K05691]
CTNNA3 (138087050): catenin alpha [K05691]
CTNNA2 (138092417): catenin alpha [K05691]
SHC1 (138074137): SHC-transforming protein 1 [K06279]
RB1 (138088990): retinoblastoma-associated protein [K06618]
E2F3 (138069709): transcription factor E2F3 [K06620]
CDKN1B (138078462): cyclin-dependent kinase inhibitor 1B [K06624]
CDKN1A (138098057): cyclin-dependent kinase inhibitor 1A [K06625]
CCNE2 (138088588): G1/S-specific cyclin-E1 [K06626]
CCNE1 (138096666): G1/S-specific cyclin-E1 [K06626]
CDH17 (138088250): cadherin 17, LI cadherin [K06811]
MTOR (138090571): serine/threonine-protein kinase mTOR [K07203; EC 2.7.11.1]
KRAS (138079170): GTPase KRas [K07827]
NRAS (138070578): GTPase NRas [K07828]
RXRA (138092327): retinoid X receptor alpha [K08524]
RXRB (138098017): retinoid X receptor beta [K08525]
RXRG (138073248): retinoid X receptor gamma [K08526]
RARB (138079232): retinoic acid receptor beta [K08528]
MLH1 (138087138): DNA mismatch repair protein MLH1 [K08734]
ARAF (138070918): A-Raf proto-oncogene serine/threonine-protein kinase [K08845; EC 2.7.11.1]
138071783: casein kinase I-like [K08957; EC 2.7.11.1]
E2F2 (138077035): transcription factor E2F2 [K09389]
GAB1 (138093757): GRB2-associated-binding protein 1 [K09593]
JUP (138084549): junction plakoglobin [K10056]
DDB2 (138093258): DNA damage-binding protein 2 [K10140]
MUC2 (138082949): mucin-2 [K10955]
TERT (138094600): telomerase reverse transcriptase [K11126; EC 2.7.7.49]
SHH (138080355): sonic hedgehog [K11988]
TGFB1 (138095833): (RefSeq) transforming growth factor beta-1 proprotein isoform X1 [K13375]
TGFB2 (138090495): transforming growth factor beta-2 [K13376]
TGFB3 (138072898): transforming growth factor beta-3 [K13377]
BAK1 (138069441): Bcl-2 homologous antagonist/killer [K14021]
SHC2 (138085991): SHC-transforming protein 2 [K17447]
SHC3 (138081300): SHC-transforming protein 3 [K17448]
SHC4 (138073913): SHC-transforming protein 4 [K17449]
E2F1 (138091235): transcription factor E2F1 [K17454]
FGF1 (138086035): fibroblast growth factor 1 [K18496]
FGF2 (138093753): fibroblast growth factor 2 [K18497]
CDX2 (138089270): homeobox protein CDX2 [K22234]
REG4 (138074586): regenerating islet-derived protein 4 [K22244]
FGF23 (138079260): fibroblast growth factor 23 [K22428]
FGF21 (138095769): fibroblast growth factor 21 [K22429]
FGF19 (138082898): fibroblast growth factor 19 [K22603]
SMAD3 (138073032): mothers against decapentaplegic homolog 3 [K23605]
